# Polyketide sugar unit biosynthesis - Mycobacterium simiae
KEGG pathway msim00523
Organism: Mycobacterium simiae (Prokaryotes > Bacteria > Actinomycetota > Mycobacterium)
The steps and any description are KEGG's general ones. This genome's genes are matched to them by orthology.
Class: Metabolism > Metabolism of terpenoids and polyketides

dTDP-L-Rha biosynthesis, Glc-1P => dTDP-L-Rha (module M00793, complete in this genome)
(1) D-Glucose 1-phosphate => dTDP-glucose. dTTP + D-Glucose 1-phosphate <=> Diphosphate + dTDP-glucose (R02328, EC 2.7.7.24). Catalysed by glucose-1-phosphate thymidylyltransferase: rmlA (MSIM_19350).
(2) dTDP-glucose => dTDP-4-oxo-6-deoxy-D-glucose. dTDP-glucose <=> dTDP-4-oxo-6-deoxy-D-glucose + H2O (R06513, EC 4.2.1.46). Catalysed by dTDP-glucose 4,6-dehydratase: rfbB (MSIM_11460), rmlB1 (MSIM_15310).
(3) dTDP-4-oxo-6-deoxy-D-glucose <=> dTDP-4-dehydro-beta-L-rhamnose (R06514, EC 5.1.3.13). Catalysed by dTDP-4-dehydrorhamnose 3,5-epimerase: rmlC (MSIM_15320), rfbC (MSIM_36330).
(4) dTDP-4-dehydro-beta-L-rhamnose => dTDP-L-rhamnose. dTDP-L-rhamnose + NADP+ <=> dTDP-4-dehydro-beta-L-rhamnose + NADPH + H+ (R02777, EC 1.1.1.133). Catalysed by dTDP-4-dehydrorhamnose reductase: rmlD (MSIM_13140).

Further reactions
* dTDP-6-deoxy-beta-L-talose <=> dTDP-L-rhamnose (R10279, EC 5.1.3.25). Catalysed by dTDP-L-rhamnose 4-epimerase: MSIM_01840, galE3 (MSIM_17130).

Modules complete in this genome
* dTDP-L-Rha biosynthesis, Glc-1P => dTDP-L-Rha (M00793)
